Gluconeogenesis in Candidatus Kinetoplastidibacterium desouzai TCC079E

Class: Carbohydrate biosynthesis. Proteins placed by automatic annotation (unreviewed entries).

Member: pyruvate, water dikinase (EC 2.7.9.2). Genes: CDSE_0585 (M1L2B1)
  pyruvate + ATP + H2O = phosphoenolpyruvate + AMP + phosphate + 2 H(+) [RHEA:11364]
Member: triose-phosphate isomerase (EC 5.3.1.1). Genes: tpiA (CDSE_0797, M1M4A6)
  D-glyceraldehyde 3-phosphate = dihydroxyacetone phosphate [RHEA:18585]
